Fatty acid biosynthesis in Cucurbita moschata

Class: Lipid metabolism. Proteins placed by automatic annotation (unreviewed entries).

Member: beta-ketoacyl-[acyl-carrier-protein] synthase III (EC 2.3.1.180). Genes: LOC111430381 (A0A6J1E3Y7), LOC111459240 (A0A6J1H1A9)
  malonyl-[ACP] + acetyl-CoA + H(+) = 3-oxobutanoyl-[ACP] + CO2 + CoA [RHEA:12080]
Member: 3-oxoacyl-[acyl-carrier-protein] reductase (EC 1.1.1.100). Genes: LOC111454693 (A0A6J1GKD8), LOC111462880 (A0A6J1HCQ5)
  a (3R)-hydroxyacyl-[ACP] + NADP(+) = a 3-oxoacyl-[ACP] + NADPH + H(+) [RHEA:17397]
Member: very-long-chain 3-oxoacyl-CoA synthase (EC 2.3.1.199). Genes: LOC111432137 (A0A6J1E9S5), LOC111431897 (A0A6J1EEV5), LOC111441071 (A0A6J1F0P6), LOC111444318 (A0A6J1FCB3), LOC111442975 (A0A6J1FCY1), LOC111446876 (A0A6J1FLF1), LOC111447035 (A0A6J1FNE1), LOC111445762 (A0A6J1FPB8), LOC111448188 (A0A6J1FSZ5), LOC111449760 (A0A6J1G1B4), LOC111451001 (A0A6J1G5J6), LOC111452255 (A0A6J1G9T0), LOC111452609 (A0A6J1GBA7), LOC111454833 (A0A6J1GJ93), LOC111454409 (A0A6J1GJG2), LOC111458367 (A0A6J1GX86), LOC111461763 (A0A6J1HBE6), LOC111464683 (A0A6J1HNY1)
  a very-long-chain acyl-CoA + malonyl-CoA + H(+) = a very-long-chain 3-oxoacyl-CoA + CO2 + CoA [RHEA:32727]
Member: very-long-chain (3R)-3-hydroxyacyl-CoA dehydratase (EC 4.2.1.134). Genes: LOC111447328 (A0A6J1FPK4), LOC111447818 (A0A6J1FST0), LOC111451609 (A0A6J1G7R5)
  a very-long-chain (3R)-3-hydroxyacyl-CoA = a very-long-chain (2E)-enoyl-CoA + H2O [RHEA:45812]
Other members. Genes: LOC111437006 (A0A6J1ER08), LOC111444423 (A0A6J1FCR0), LOC111450672 (A0A6J1G4I9), LOC111452855 (A0A6J1GCC9)
